Pathway: Pinene, camphor and geraniol degradation - Flavobacterium commune
KEGG pathway fcm00907
Organism: Flavobacterium commune (Prokaryotes > Bacteria > Bacteroidota > Flavobacterium)
Derived from the reference map by orthology, which does not show that the pathway is active here.
Class: Metabolism > Metabolism of terpenoids and polyketides

Reactions
3-Hydroxy-3-(4-methylpent-3-en-1-yl)glutaryl-CoA => 7-Methyl-3-oxo-6-octenoyl-CoA. 3-Hydroxy-3-(4-methylpent-3-en-1-yl)glutaryl-CoA <=> 7-Methyl-3-oxo-6-octenoyl-CoA + Acetate (R08090, EC 4.1.3.4). Catalysed by hydroxymethylglutaryl-CoA lyase: BIW12_04380.
7-Methyl-3-oxo-6-octenoyl-CoA => 5-Methylhex-4-enoyl-CoA. 7-Methyl-3-oxo-6-octenoyl-CoA + CoA <=> 5-Methylhex-4-enoyl-CoA + Acetyl-CoA (R08091, EC 2.3.1.16). Catalysed by acetyl-CoA acyltransferase: BIW12_01355.
5-Methyl-3-oxo-4-hexenoyl-CoA => 3-Methylcrotonyl-CoA. 5-Methyl-3-oxo-4-hexenoyl-CoA + CoA <=> 3-Methylcrotonyl-CoA + Acetyl-CoA (R08095, EC 2.3.1.16). Catalysed by acetyl-CoA acyltransferase: BIW12_01355.
